PWY-8279 in Minicystis rosea
Subsystem of Minicystis-rosea (paromita98/RECONSTRUCTION-OF-GENOME-SCALE-METABOLIC-MODEL), a genome-scale metabolic model of Minicystis rosea. It holds 86 reactions and 19 genes.

1. Butanoate:CoA ligase (AMP-forming) (rxn00873_c0), EC 6.2.1.3
   ATP + CoA + Butyrate -> H+ + AMP + PPi + Butyryl-CoA  (cytosol)
   Genes: NZ_CP016211_1_3178765_3177107 or NZ_CP016211_1_8035428_8036978

2. Palmitate:CoA ligase (AMP-forming) (rxn00947_c0), EC 6.2.1.3
   ATP + CoA + Palmitate -> H+ + AMP + PPi + Palmitoyl-CoA  (cytosol)
   Genes: NZ_CP016211_1_3178765_3177107 or NZ_CP016211_1_8035428_8036978

3. FACOAL140(ISO) (rxn05247_c0), EC 6.2.1.3
   ATP + CoA + fa1 -> AMP + PPi + fa1coa  (cytosol)
   Genes: NZ_CP016211_1_3178765_3177107 or NZ_CP016211_1_8035428_8036978

4. FACOAL150(anteiso) (rxn05248_c0), EC 6.2.1.3
   ATP + CoA + fa4 -> AMP + PPi + fa4coa  (cytosol)
   Genes: NZ_CP016211_1_3178765_3177107 or NZ_CP016211_1_8035428_8036978

5. FACOAL150(ISO) (rxn05249_c0), EC 6.2.1.3
   ATP + CoA + fa3 -> AMP + PPi + fa3coa  (cytosol)
   Genes: NZ_CP016211_1_3178765_3177107 or NZ_CP016211_1_8035428_8036978

6. FACOAL160(ISO) (rxn05250_c0), EC 6.2.1.3
   ATP + CoA + fa6 -> AMP + PPi + fa6coa  (cytosol)
   Genes: NZ_CP016211_1_3178765_3177107 or NZ_CP016211_1_8035428_8036978

7. FACOAL170(anteiso) (rxn05251_c0), EC 6.2.1.3
   ATP + CoA + fa12 -> AMP + PPi + fa12coa  (cytosol)
   Genes: NZ_CP016211_1_3178765_3177107 or NZ_CP016211_1_8035428_8036978

8. FACOAL170(ISO) (rxn05252_c0), EC 6.2.1.3
   ATP + CoA + fa11 -> AMP + PPi + fa11coa  (cytosol)
   Genes: NZ_CP016211_1_3178765_3177107 or NZ_CP016211_1_8035428_8036978

9. (3R)-3-Hydroxybutanoyl-[acyl-carrier-protein] hydro-lyase (rxn05329_c0), EC 4.2.1.59, 4.2.1.58, 4.2.1.60, 4.2.1.61
   (R)-3-Hydroxybutanoyl-[acyl-carrier protein] -> H2O + But-2-enoyl-[acyl-carrier protein]  (cytosol)

10. 3-hydroxyacyl-[acyl-carrier-protein] dehydratase (n-C4:0) (rxn07981_c0), EC 4.2.1.59, 4.2.1.58, 4.2.1.60, 4.2.1.61
   (R)-3-Hydroxyacyl-[acyl-carrier protein] <-> H2O + But-2-enoyl-[acyl-carrier protein]  (cytosol)

11. (3R)-3-Hydroxybutanoyl-[acyl-carrier-protein] hydro-lyase (rxn05330_c0), EC 2.3.1.86
   D-3-Hydroxyhexanoyl-[acp] <-> H2O + (2E)-Hexenoyl-[acp]  (cytosol)
   Genes: NZ_CP016211_1_13304001_13305551 or NZ_CP016211_1_13551650_13550145 or NZ_CP016211_1_3178756_3177104 or NZ_CP016211_1_5282130_5280631 or NZ_CP016211_1_8035431_8036960 or NZ_CP016211_1_8438867_8440465 or NZ_CP016211_1_9373393_9375018

12. Hexanoyl-[acyl-carrier protein]:oxoacyl- and enoyl-reducing and thioester-hydrolysing) (rxn05357_c0), EC 2.3.1.86, 2.3.1.85
   H+ + NADPH + (2E)-Hexenoyl-[acp] -> NADP + Hexanoyl-ACP  (cytosol)
   Genes: NZ_CP016211_1_13304001_13305551 or NZ_CP016211_1_13551650_13550145 or NZ_CP016211_1_3178756_3177104 or NZ_CP016211_1_5282130_5280631 or NZ_CP016211_1_8035431_8036960 or NZ_CP016211_1_8438867_8440465 or NZ_CP016211_1_9373393_9375018

13. hexanoyl-[acyl-carrier protein]:malonyl-[acyl-carrier-protein] C-acyltransferase (decarboxylating) (rxn05350_c0), EC 2.3.1.86
   H+ + Hexanoyl-ACP + Malonyl-acyl-carrierprotein- -> CO2 + 3-oxooctanoyl-acp + ACP  (cytosol)
   Genes: NZ_CP016211_1_13304001_13305551 or NZ_CP016211_1_13551650_13550145 or NZ_CP016211_1_13983376_13982402 or NZ_CP016211_1_3178756_3177104 or NZ_CP016211_1_3443720_3442746 or NZ_CP016211_1_5282130_5280631 or NZ_CP016211_1_5654920_5653655 or NZ_CP016211_1_5961538_5960567 or NZ_CP016211_1_8035431_8036960 or NZ_CP016211_1_8438867_8440465 or NZ_CP016211_1_9373393_9375018

14. (3R)-3-Hydroxyoctanoyl-[acyl-carrier-protein]:NADP+ oxidoreductase (rxn05341_c0), EC 2.3.1.86
   NADP + (R)-3-Hydroxyoctanoyl-[acyl-carrier protein] <-> H+ + NADPH + 3-oxooctanoyl-acp  (cytosol)
   Genes: NZ_CP016211_1_13304001_13305551 or NZ_CP016211_1_13551650_13550145 or NZ_CP016211_1_3178756_3177104 or NZ_CP016211_1_3427563_3426823 or NZ_CP016211_1_5282130_5280631 or NZ_CP016211_1_8035431_8036960 or NZ_CP016211_1_8438867_8440465 or NZ_CP016211_1_9373393_9375018

15. (3R)-3-Hydroxypalmitoyl-[acyl-carrier-protein] hydro-lyase (rxn05332_c0), EC 2.3.1.86
   R-3-hydroxypalmitoyl-acyl-carrierprotein- <-> H2O + (2E)-Hexadecenoyl-[acp]  (cytosol)
   Genes: NZ_CP016211_1_13304001_13305551 or NZ_CP016211_1_13551650_13550145 or NZ_CP016211_1_3178756_3177104 or NZ_CP016211_1_5282130_5280631 or NZ_CP016211_1_8035431_8036960 or NZ_CP016211_1_8438867_8440465 or NZ_CP016211_1_9373393_9375018

16. trans hexadecenoyl-[acp] reductase (NADPH, B-specific) (rxn08393_c0), EC 1.3.1.10, 1.3.1.104, 1.3.1.39
   H+ + NADPH + (2E)-Hexadecenoyl-[acp] <-> NADP + Palmitoyl-ACP  (cytosol)

17. 3-oxoacyl-[acyl-carrier-protein] synthase (n-C18:0) (rxn08001_c0), EC 2.3.1.179, 2.3.1.41
   H+ + Malonyl-acyl-carrierprotein- + Palmitoyl-ACP -> CO2 + ACP + 3-Oxooctadecanoyl-[acyl-carrier protein]  (cytosol)
   Genes: NZ_CP016211_1_5654920_5653655

18. 3-oxoacyl-[acyl-carrier-protein] reductase (n-C18:0) (rxn07992_c0), EC 1.1.1.100
   H+ + NADPH + 3-Oxooctadecanoyl-[acyl-carrier protein] <-> NADP + R-3-Hydroxyoctadecanoyl-acyl-carrierprotein-  (cytosol)
   Genes: NZ_CP016211_1_3427563_3426823

19. 3-hydroxyacyl-[acyl-carrier-protein] dehydratase (n-C18:0) (rxn07979_c0), EC 4.2.1.59, 4.2.1.58, 4.2.1.60, 4.2.1.61
   R-3-Hydroxyoctadecanoyl-acyl-carrierprotein- -> H2O + trans-octadec-2-enoyl-[acyl-carrier protein]  (cytosol)

20. (3R)-3-Hydroxybutanoyl-[acyl-carrier-protein] hydro-lyase (rxn05334_c0), EC 2.3.1.86
   (R)-3-Hydroxyoctanoyl-[acyl-carrier protein] -> H2O + (2E)-Octenoyl-[acp]  (cytosol)
   Genes: NZ_CP016211_1_13304001_13305551 or NZ_CP016211_1_13551650_13550145 or NZ_CP016211_1_3178756_3177104 or NZ_CP016211_1_5282130_5280631 or NZ_CP016211_1_8035431_8036960 or NZ_CP016211_1_8438867_8440465 or NZ_CP016211_1_9373393_9375018

21. Octanoyl-[acyl-carrier protein]:malonyl-CoA C-acyltransferase(decarboxylating, oxoacyl- and enoyl-reducing and thioester-hydrolysing) (rxn05352_c0), EC 2.3.1.86, 2.3.1.85
   H+ + NADPH + (2E)-Octenoyl-[acp] -> NADP + Octanoyl-ACP  (cytosol)
   Genes: NZ_CP016211_1_13304001_13305551 or NZ_CP016211_1_13551650_13550145 or NZ_CP016211_1_3178756_3177104 or NZ_CP016211_1_5282130_5280631 or NZ_CP016211_1_8035431_8036960 or NZ_CP016211_1_8438867_8440465 or NZ_CP016211_1_9373393_9375018

22. Octanoyl-[acyl-carrier protein]:malonyl-[acyl-carrier-protein] C-acyltransferase (decarboxylating) (rxn05343_c0), EC 2.3.1.86
   H+ + Octanoyl-ACP + Malonyl-acyl-carrierprotein- -> CO2 + 3-oxodecanoyl-acp + ACP  (cytosol)
   Genes: NZ_CP016211_1_13304001_13305551 or NZ_CP016211_1_13551650_13550145 or NZ_CP016211_1_13983376_13982402 or NZ_CP016211_1_3178756_3177104 or NZ_CP016211_1_3443720_3442746 or NZ_CP016211_1_5282130_5280631 or NZ_CP016211_1_5654920_5653655 or NZ_CP016211_1_5961538_5960567 or NZ_CP016211_1_8035431_8036960 or NZ_CP016211_1_8438867_8440465 or NZ_CP016211_1_9373393_9375018

23. (3R)-3-Hydroxydecanoyl-[acyl-carrier-protein]:NADP+ oxidoreductase (rxn05338_c0), EC 2.3.1.86
   H+ + NADPH + 3-oxodecanoyl-acp -> NADP + (R)-3-Hydroxydecanoyl-[acyl-carrier protein]  (cytosol)
   Genes: NZ_CP016211_1_13304001_13305551 or NZ_CP016211_1_13551650_13550145 or NZ_CP016211_1_3178756_3177104 or NZ_CP016211_1_3427563_3426823 or NZ_CP016211_1_5282130_5280631 or NZ_CP016211_1_8035431_8036960 or NZ_CP016211_1_8438867_8440465 or NZ_CP016211_1_9373393_9375018

24. (3R)-3-Hydroxybutanoyl-[acyl-carrier-protein] hydro-lyase (rxn05333_c0), EC 2.3.1.86
   (R)-3-Hydroxydecanoyl-[acyl-carrier protein] <-> H2O + (2E)-Decenoyl-[acp]  (cytosol)
   Genes: NZ_CP016211_1_13304001_13305551 or NZ_CP016211_1_13551650_13550145 or NZ_CP016211_1_3178756_3177104 or NZ_CP016211_1_5282130_5280631 or NZ_CP016211_1_8035431_8036960 or NZ_CP016211_1_8438867_8440465 or NZ_CP016211_1_9373393_9375018

25. fatty-acyl-ACP hydrolase (rxn08438_c0), EC 3.1.2.14
   H2O + Octanoyl-ACP -> H+ + ACP + octanoate  (cytosol)

26. octanoyl-CoA ligase (rxn09444_c0), EC 6.2.1.3
   ATP + CoA + octanoate -> H+ + AMP + PPi + Octanoyl-CoA  (cytosol)
   Genes: NZ_CP016211_1_3178765_3177107 or NZ_CP016211_1_8035428_8036978

27. (3R)-3-Hydroxypalmitoyl-[acyl-carrier-protein] hydro-lyase (rxn05335_c0), EC 2.3.1.86
   HMA <-> H2O + (2E)-Tetradecenoyl-[acp]  (cytosol)
   Genes: NZ_CP016211_1_13304001_13305551 or NZ_CP016211_1_13551650_13550145 or NZ_CP016211_1_3178756_3177104 or NZ_CP016211_1_5282130_5280631 or NZ_CP016211_1_8035431_8036960 or NZ_CP016211_1_8438867_8440465 or NZ_CP016211_1_9373393_9375018

28. (3R)-3-Hydroxypalmitoyl-[acyl-carrier-protein]:NADP+ oxidoreductase (rxn05336_c0), EC 2.3.1.86
   NADP + R-3-hydroxypalmitoyl-acyl-carrierprotein- <-> H+ + NADPH + 3-oxohexadecanoyl-acp  (cytosol)
   Genes: NZ_CP016211_1_13304001_13305551 or NZ_CP016211_1_13551650_13550145 or NZ_CP016211_1_3178756_3177104 or NZ_CP016211_1_3427563_3426823 or NZ_CP016211_1_5282130_5280631 or NZ_CP016211_1_8035431_8036960 or NZ_CP016211_1_8438867_8440465 or NZ_CP016211_1_9373393_9375018

29. (3R)-3-Hydroxyhexanoyl-[acyl-carrier-protein]:NADP+ oxidoreductase (rxn05337_c0), EC 2.3.1.86
   NADP + D-3-Hydroxyhexanoyl-[acp] <-> H+ + NADPH + 3-Oxohexanoyl-[acp]  (cytosol)
   Genes: NZ_CP016211_1_13304001_13305551 or NZ_CP016211_1_13551650_13550145 or NZ_CP016211_1_3178756_3177104 or NZ_CP016211_1_3427563_3426823 or NZ_CP016211_1_5282130_5280631 or NZ_CP016211_1_8035431_8036960 or NZ_CP016211_1_8438867_8440465 or NZ_CP016211_1_9373393_9375018

30. (3R)-3-Hydroxybutanoyl-[acyl-carrier protein]:NADP+ oxidoreductase (rxn05339_c0), EC 2.3.1.86
   NADP + (R)-3-Hydroxybutanoyl-[acyl-carrier protein] <-> H+ + NADPH + Acetoacetyl-ACP  (cytosol)
   Genes: NZ_CP016211_1_13304001_13305551 or NZ_CP016211_1_13551650_13550145 or NZ_CP016211_1_3178756_3177104 or NZ_CP016211_1_3427563_3426823 or NZ_CP016211_1_5282130_5280631 or NZ_CP016211_1_8035431_8036960 or NZ_CP016211_1_8438867_8440465 or NZ_CP016211_1_9373393_9375018

31. (3R)-3-Hydroxydodecanoyl-[acyl-carrier-protein]:NADP+ oxidoreductase (rxn05340_c0), EC 2.3.1.86
   NADP + D-3-Hydroxydodecanoyl-[acp] <-> H+ + NADPH + 3-oxododecanoyl-acp  (cytosol)
   Genes: NZ_CP016211_1_13304001_13305551 or NZ_CP016211_1_13551650_13550145 or NZ_CP016211_1_3178756_3177104 or NZ_CP016211_1_3427563_3426823 or NZ_CP016211_1_5282130_5280631 or NZ_CP016211_1_8035431_8036960 or NZ_CP016211_1_8438867_8440465 or NZ_CP016211_1_9373393_9375018

32. (3R)-3-Hydroxytetradecanoyl-[acyl-carrier-protein]:NADP+ oxidoreductase (rxn05342_c0), EC 2.3.1.86
   NADP + HMA <-> H+ + NADPH + 3-oxotetradecanoyl-acp  (cytosol)
   Genes: NZ_CP016211_1_13304001_13305551 or NZ_CP016211_1_13551650_13550145 or NZ_CP016211_1_3178756_3177104 or NZ_CP016211_1_3427563_3426823 or NZ_CP016211_1_5282130_5280631 or NZ_CP016211_1_8035431_8036960 or NZ_CP016211_1_8438867_8440465 or NZ_CP016211_1_9373393_9375018

33. Tetradecanoyl-[acyl-carrier protein]:malonyl-[acyl-carrier-protein] C-acyltransferase (decarboxylating) (rxn05344_c0), EC 2.3.1.86
   H+ + Myristoyl-ACP + Malonyl-acyl-carrierprotein- -> CO2 + 3-oxohexadecanoyl-acp + ACP  (cytosol)
   Genes: NZ_CP016211_1_13304001_13305551 or NZ_CP016211_1_13551650_13550145 or NZ_CP016211_1_13983376_13982402 or NZ_CP016211_1_3178756_3177104 or NZ_CP016211_1_3443720_3442746 or NZ_CP016211_1_5282130_5280631 or NZ_CP016211_1_5654920_5653655 or NZ_CP016211_1_5961538_5960567 or NZ_CP016211_1_8035431_8036960 or NZ_CP016211_1_8438867_8440465 or NZ_CP016211_1_9373393_9375018

34. butyryl-[acyl-carrier protein]:malonyl-[acyl-carrier-protein] C-acyltransferase (decarboxylating) (rxn05346_c0), EC 2.3.1.86
   H+ + Butyryl-ACP + Malonyl-acyl-carrierprotein- -> CO2 + 3-Oxohexanoyl-[acp] + ACP  (cytosol)
   Genes: NZ_CP016211_1_13304001_13305551 or NZ_CP016211_1_13551650_13550145 or NZ_CP016211_1_13983376_13982402 or NZ_CP016211_1_3178756_3177104 or NZ_CP016211_1_3443720_3442746 or NZ_CP016211_1_5282130_5280631 or NZ_CP016211_1_5654920_5653655 or NZ_CP016211_1_5961538_5960567 or NZ_CP016211_1_8035431_8036960 or NZ_CP016211_1_8438867_8440465 or NZ_CP016211_1_9373393_9375018

35. Acyl-[acyl-carrier-protein]:malonyl-[acyl-carrier-protein] C-acyltransferase (decarboxylating) (rxn05347_c0), EC 2.3.1.86
   H+ + Malonyl-acyl-carrierprotein- + Acetyl-ACP -> CO2 + Acetoacetyl-ACP + ACP  (cytosol)
   Genes: NZ_CP016211_1_13304001_13305551 or NZ_CP016211_1_13551650_13550145 or NZ_CP016211_1_13983376_13982402 or NZ_CP016211_1_3178756_3177104 or NZ_CP016211_1_3443720_3442746 or NZ_CP016211_1_5282130_5280631 or NZ_CP016211_1_5654920_5653655 or NZ_CP016211_1_5961538_5960567 or NZ_CP016211_1_8035431_8036960 or NZ_CP016211_1_8438867_8440465 or NZ_CP016211_1_9373393_9375018

36. Decanoyl-[acyl-carrier protein]:malonyl-[acyl-carrier-protein] C-acyltransferase (decarboxylating) (rxn05348_c0), EC 2.3.1.86
   H+ + Decanoyl-ACP + Malonyl-acyl-carrierprotein- -> CO2 + 3-oxododecanoyl-acp + ACP  (cytosol)
   Genes: NZ_CP016211_1_13304001_13305551 or NZ_CP016211_1_13551650_13550145 or NZ_CP016211_1_13983376_13982402 or NZ_CP016211_1_3178756_3177104 or NZ_CP016211_1_3443720_3442746 or NZ_CP016211_1_5282130_5280631 or NZ_CP016211_1_5654920_5653655 or NZ_CP016211_1_5961538_5960567 or NZ_CP016211_1_8035431_8036960 or NZ_CP016211_1_8438867_8440465 or NZ_CP016211_1_9373393_9375018

37. Dodecanoyl-[acyl-carrier protein]: malonyl-CoA C-acyltransferase(decarboxylating, oxoacyl- and enoyl-reducing and thioester-hydrolysing) (rxn05355_c0), EC 2.3.1.86, 2.3.1.85
   H+ + NADPH + (2E)-Dodecenoyl-[acp] -> NADP + Dodecanoyl-ACP  (cytosol)
   Genes: NZ_CP016211_1_13304001_13305551 or NZ_CP016211_1_13551650_13550145 or NZ_CP016211_1_3178756_3177104 or NZ_CP016211_1_5282130_5280631 or NZ_CP016211_1_8035431_8036960 or NZ_CP016211_1_8438867_8440465 or NZ_CP016211_1_9373393_9375018

38. dodecanoyl-[acyl-carrier-protein]:malonyl-[acyl-carrier-protein] C-acyltransferase (decarboxylating) (rxn05345_c0), EC 2.3.1.86
   H+ + Dodecanoyl-ACP + Malonyl-acyl-carrierprotein- -> CO2 + 3-oxotetradecanoyl-acp + ACP  (cytosol)
   Genes: NZ_CP016211_1_13304001_13305551 or NZ_CP016211_1_13551650_13550145 or NZ_CP016211_1_13983376_13982402 or NZ_CP016211_1_3178756_3177104 or NZ_CP016211_1_3443720_3442746 or NZ_CP016211_1_5282130_5280631 or NZ_CP016211_1_5654920_5653655 or NZ_CP016211_1_5961538_5960567 or NZ_CP016211_1_8035431_8036960 or NZ_CP016211_1_8438867_8440465 or NZ_CP016211_1_9373393_9375018

39. Dodecanoyl-[acyl-carrier-protein] hydrolase (rxn06556_c0), EC 3.1.2.21
   H2O + Dodecanoyl-ACP -> H+ + ACP + ddca  (cytosol)
   Genes: NZ_CP016211_1_2309254_2307209 or NZ_CP016211_1_4736361_4734124 or NZ_CP016211_1_5119726_5121930 or NZ_CP016211_1_5125871_5124018 or NZ_CP016211_1_5372550_5370310

40. acyl-coenzyme A ligase (rxn09452_c0), EC 6.2.1.3
   ATP + CoA + ddca -> H+ + AMP + PPi + Lauroyl-CoA  (cytosol)
   Genes: NZ_CP016211_1_3178765_3177107 or NZ_CP016211_1_8035428_8036978

41. Acyl-[acyl-carrier protein]:NADP+ oxidoreductase (A-specific) (rxn05995_c0), EC 1.3.1.10, 1.3.1.104, 1.3.1.39
   H+ + NADPH + trans-2,3-Dehydroacyl-[acyl-carrier protein] -> NADP + Acyl-[acyl-carrier protein]  (cytosol)

42. (3R)-3-Hydroxypalmitoyl-[acyl-carrier protein] hydro-lyase (rxn06698_c0), EC 4.2.1.59, 4.2.1.58, 4.2.1.60, 4.2.1.61
   R-3-hydroxypalmitoyl-acyl-carrierprotein- <-> H2O + 2-Hexadecenoyl-[acyl-carrier protein]  (cytosol)

43. 3-oxoacyl-[acyl-carrier-protein] synthase (n-C12:1) (rxn07997_c0), EC 2.3.1.179, 2.3.1.41
   H+ + Malonyl-acyl-carrierprotein- + cis-dec-3-enoyl-[acyl-carrier protein] -> CO2 + ACP + 3-oxo-cis-dodec-5-enoyl-[acyl-carrier protein]  (cytosol)
   Genes: NZ_CP016211_1_5654920_5653655

44. 3-oxoacyl-[acyl-carrier-protein] reductase (n-C12:1) (rxn07987_c0), EC 1.1.1.100
   H+ + NADPH + 3-oxo-cis-dodec-5-enoyl-[acyl-carrier protein] <-> NADP + (R)-3-hydroxy-cis-dodec-5-enoyl-[acyl-carrier protein]  (cytosol)
   Genes: NZ_CP016211_1_3427563_3426823

45. 3-hydroxyacyl-[acyl-carrier-protein] dehydratase (n-C12:1) (rxn07976_c0), EC 4.2.1.59, 4.2.1.58, 4.2.1.60, 4.2.1.61
   (R)-3-hydroxy-cis-dodec-5-enoyl-[acyl-carrier protein] -> H2O + trans-3-cis-5-dodecenoyl-[acyl-carrier protein]  (cytosol)

46. 3-oxoacyl-[acyl-carrier-protein] synthase (n-C14:1) (rxn07998_c0), EC 2.3.1.179, 2.3.1.41
   H+ + Malonyl-acyl-carrierprotein- + cis-dodec-5-enoyl-[acyl-carrier protein] -> CO2 + ACP + 3-oxo-cis-myristol-7-eoyl-[acyl-carrier protein]  (cytosol)
   Genes: NZ_CP016211_1_5654920_5653655

47. 3-oxoacyl-[acyl-carrier-protein] reductase (n-C14:1) (rxn07989_c0), EC 1.1.1.100
   H+ + NADPH + 3-oxo-cis-myristol-7-eoyl-[acyl-carrier protein] <-> NADP + (R)-3-hydroxy-cis-myristol-7-eoyl-[acyl-carrier protein]  (cytosol)
   Genes: NZ_CP016211_1_3427563_3426823

48. 3-hydroxyacyl-[acyl-carrier-protein] dehydratase (n-C14:1) (rxn07977_c0), EC 4.2.1.59, 4.2.1.58, 4.2.1.60, 4.2.1.61
   (R)-3-hydroxy-cis-myristol-7-eoyl-[acyl-carrier protein] -> H2O + trans-3-cis-7-myristoleoyl-[acyl-carrier protein]  (cytosol)

49. 3-oxoacyl-[acyl-carrier-protein] synthase (n-C16:1) (rxn08000_c0), EC 2.3.1.179, 2.3.1.41
   H+ + Malonyl-acyl-carrierprotein- + Tetradecenoyl-ACP -> CO2 + ACP + 3-oxo-cis-palm-9-eoyl-[acyl-carrier protein]  (cytosol)
   Genes: NZ_CP016211_1_5654920_5653655

50. 3-oxoacyl-[acyl-carrier-protein] reductase (n-C16:1) (rxn07991_c0), EC 1.1.1.100
   H+ + NADPH + 3-oxo-cis-palm-9-eoyl-[acyl-carrier protein] <-> NADP + (R)-3-hydroxy-cis-palm-9-eoyl-[acyl-carrier protein]  (cytosol)
   Genes: NZ_CP016211_1_3427563_3426823

51. 3-hydroxyacyl-[acyl-carrier-protein] dehydratase (n-C16:1) (rxn07978_c0), EC 4.2.1.59, 4.2.1.58, 4.2.1.60, 4.2.1.61
   (R)-3-hydroxy-cis-palm-9-eoyl-[acyl-carrier protein] -> H2O + trans-3-cis-9-palmitoleoyl-[acyl-carrier protein]  (cytosol)

52. 3-oxoacyl-[acyl-carrier-protein] synthase (n-C18:1) (rxn08002_c0), EC 2.3.1.179, 2.3.1.41
   H+ + Malonyl-acyl-carrierprotein- + Hexadecenoyl-ACP -> CO2 + ACP + 3-oxo-cis-vacc-11-enoyl-[acyl-carrier protein]  (cytosol)
   Genes: NZ_CP016211_1_5654920_5653655

53. 3-oxoacyl-[acyl-carrier-protein] reductase (n-C18:1) (rxn07993_c0), EC 1.1.1.100
   H+ + NADPH + 3-oxo-cis-vacc-11-enoyl-[acyl-carrier protein] <-> NADP + (R)-3-hydroxy-cis-vacc-11-enoyl-[acyl-carrier protein]  (cytosol)
   Genes: NZ_CP016211_1_3427563_3426823

54. 3-hydroxyacyl-[acyl-carrier-protein] dehydratase (n-C18:1) (rxn07980_c0), EC 4.2.1.59, 4.2.1.58, 4.2.1.60, 4.2.1.61
   (R)-3-hydroxy-cis-vacc-11-enoyl-[acyl-carrier protein] -> H2O + trans-3-cis-11-vacceoyl-[acyl-carrier protein]  (cytosol)

55. fatty-acyl-ACP hydrolase (rxn08433_c0), EC 3.1.2.14
   H2O + Decanoyl-ACP -> H+ + ACP + Decanoate  (cytosol)

56. fatty-acid--CoA ligase (decanoate), peroxisomal (rxn09453_c0), EC 6.2.1.3
   ATP + CoA + Decanoate -> H+ + AMP + PPi + Decanoyl-CoA  (cytosol)
   Genes: NZ_CP016211_1_3178765_3177107 or NZ_CP016211_1_8035428_8036978

57. fatty-acyl-ACP hydrolase (rxn08434_c0), EC 3.1.2.14
   H2O + Myristoyl-ACP -> H+ + ACP + Myristic acid  (cytosol)

58. acyl-coenzyme A ligase (rxn05736_c0), EC 6.2.1.3
   ATP + CoA + Myristic acid -> H+ + AMP + PPi + Myristoyl-CoA  (cytosol)
   Genes: NZ_CP016211_1_3178765_3177107 or NZ_CP016211_1_8035428_8036978

59. fatty-acid-CoA ligase (decanoate transport via vectoral Co-A coupling) (rxn08448_c0), EC 6.2.1.3
   ATP [cytosol] + CoA [cytosol] + H+ [extracellular space] + Decanoate [extracellular space] -> 2 H+ [cytosol] + AMP [cytosol] + PPi [cytosol] + Decanoyl-CoA [cytosol]
   Genes: NZ_CP016211_1_3178765_3177107 or NZ_CP016211_1_8035428_8036978

60. fatty-acid-CoA ligase (dodecanoate transport via vectoral Co-A coupling) (rxn08449_c0), EC 6.2.1.3
   ATP [cytosol] + CoA [cytosol] + H+ [extracellular space] + ddca [extracellular space] -> 2 H+ [cytosol] + AMP [cytosol] + PPi [cytosol] + Lauroyl-CoA [cytosol]
   Genes: NZ_CP016211_1_3178765_3177107 or NZ_CP016211_1_8035428_8036978

61. fatty-acid-CoA ligase (tetradecanoate transport via vectoral Co-A coupling) (rxn08450_c0), EC 6.2.1.3
   ATP [cytosol] + CoA [cytosol] + H+ [extracellular space] + Myristic acid [extracellular space] -> 2 H+ [cytosol] + AMP [cytosol] + PPi [cytosol] + Myristoyl-CoA [cytosol]
   Genes: NZ_CP016211_1_3178765_3177107 or NZ_CP016211_1_8035428_8036978

62. fatty-acid-CoA ligase (tetradecenoate transport via vectoral Co-A coupling) (rxn08451_c0), EC 6.2.1.3
   ATP [cytosol] + CoA [cytosol] + H+ [extracellular space] + tetradecenoate [extracellular space] -> H+ [cytosol] + AMP [cytosol] + PPi [cytosol] + Tetradecenoyl-CoA [cytosol]
   Genes: NZ_CP016211_1_3178765_3177107 or NZ_CP016211_1_8035428_8036978

63. fatty-acid-CoA ligase (hexadecanoate transport via vectoral Co-A coupling) (rxn08452_c0), EC 6.2.1.3
   ATP [cytosol] + CoA [cytosol] + H+ [extracellular space] + Palmitate [extracellular space] -> 2 H+ [cytosol] + AMP [cytosol] + PPi [cytosol] + Palmitoyl-CoA [cytosol]
   Genes: NZ_CP016211_1_3178765_3177107 or NZ_CP016211_1_8035428_8036978

64. fatty-acid-CoA ligase (hexadecenoate transport via vectoral Co-A coupling) (rxn08453_c0), EC 6.2.1.3
   ATP [cytosol] + CoA [cytosol] + H+ [extracellular space] + hexadecenoate [extracellular space] -> H+ [cytosol] + AMP [cytosol] + PPi [cytosol] + Hexadecenoyl-CoA [cytosol]
   Genes: NZ_CP016211_1_3178765_3177107 or NZ_CP016211_1_8035428_8036978

65. fatty-acid-CoA ligase (octadecanoate transport via vectoral Co-A coupling) (rxn08454_c0), EC 6.2.1.3
   ATP [cytosol] + CoA [cytosol] + H+ [extracellular space] + ocdca [extracellular space] -> 2 H+ [cytosol] + AMP [cytosol] + PPi [cytosol] + strcoa [cytosol]
   Genes: NZ_CP016211_1_3178765_3177107 or NZ_CP016211_1_8035428_8036978

66. fatty-acid-CoA ligase (octadecenoate transport via vectoral Co-A coupling) (rxn08455_c0), EC 6.2.1.3
   ATP [cytosol] + CoA [cytosol] + H+ [extracellular space] + octadecenoate [extracellular space] -> H+ [cytosol] + AMP [cytosol] + PPi [cytosol] + Octadecenoyl-CoA [cytosol]
   Genes: NZ_CP016211_1_3178765_3177107 or NZ_CP016211_1_8035428_8036978

67. fatty-acid-CoA ligase (hexanoate transport via vectoral Co-A coupling) (rxn08456_c0), EC 6.2.1.3
   ATP [cytosol] + CoA [cytosol] + H+ [extracellular space] + Hexanoate [extracellular space] -> 2 H+ [cytosol] + AMP [cytosol] + PPi [cytosol] + Hexanoyl-CoA [cytosol]
   Genes: NZ_CP016211_1_3178765_3177107 or NZ_CP016211_1_8035428_8036978

68. fatty-acid-CoA ligase (octanoate transport via vectoral Co-A coupling) (rxn08457_c0), EC 6.2.1.3
   ATP [cytosol] + CoA [cytosol] + H+ [extracellular space] + octanoate [extracellular space] -> 2 H+ [cytosol] + AMP [cytosol] + PPi [cytosol] + Octanoyl-CoA [cytosol]
   Genes: NZ_CP016211_1_3178765_3177107 or NZ_CP016211_1_8035428_8036978

69. fatty-acid--CoA ligase (octadecynoate) (rxn09447_c0), EC 6.2.1.3
   ATP + CoA + octadecynoate -> AMP + PPi + Octadecynoyl-CoA  (cytosol)
   Genes: NZ_CP016211_1_3178765_3177107 or NZ_CP016211_1_8035428_8036978

70. fatty-acyl-ACP hydrolase (rxn09456_c0), EC 3.1.2.14
   H2O + Octadecanoyl-ACP -> H+ + ACP + ocdca  (cytosol)

71. acyl-coenzyme A ligase (rxn09449_c0), EC 6.2.1.3
   ATP + CoA + ocdca -> H+ + AMP + PPi + strcoa  (cytosol)
   Genes: NZ_CP016211_1_3178765_3177107 or NZ_CP016211_1_8035428_8036978

72. fatty-acid--CoA ligase (Iso-C16:1) (rxn10019_c0), EC 6.2.1.3
   ATP + CoA + Fatty acid (Iso-C16:1) <-> H+ + AMP + PPi + Iso-C16:1 CoA  (cytosol)
   Genes: NZ_CP016211_1_3178765_3177107 or NZ_CP016211_1_8035428_8036978

73. fatty-acid--CoA ligase (anteiso-C17:1) (rxn10020_c0), EC 6.2.1.3
   ATP + CoA + Fatty acid (Anteiso-C17:1) <-> H+ + AMP + PPi + Anteiso-C17:1 CoA  (cytosol)
   Genes: NZ_CP016211_1_3178765_3177107 or NZ_CP016211_1_8035428_8036978

74. fatty-acid--CoA ligase (Iso-C17:1) (rxn10021_c0), EC 6.2.1.3
   ATP + CoA + Fatty acid (Iso-C17:1) <-> H+ + AMP + PPi + Iso-C17:1 CoA  (cytosol)
   Genes: NZ_CP016211_1_3178765_3177107 or NZ_CP016211_1_8035428_8036978

75. fatty-acid--CoA ligase (Iso-C14:0) (rxn10404_c0), EC 6.2.1.3
   ATP + CoA + fa1 -> AMP + PPi + Iso-C14:0 CoA  (cytosol)
   Genes: NZ_CP016211_1_3178765_3177107 or NZ_CP016211_1_8035428_8036978

76. fatty-acid--CoA ligase (anteiso-C15:0) (rxn10405_c0), EC 6.2.1.3
   ATP + CoA + fa4 -> AMP + PPi + Anteiso-C15:0 CoA  (cytosol)
   Genes: NZ_CP016211_1_3178765_3177107 or NZ_CP016211_1_8035428_8036978

77. fatty-acid--CoA ligase (Iso-C15:0) (rxn10406_c0), EC 6.2.1.3
   ATP + CoA + fa3 -> AMP + PPi + Iso-C15:0 CoA  (cytosol)
   Genes: NZ_CP016211_1_3178765_3177107 or NZ_CP016211_1_8035428_8036978

78. fatty-acid--CoA ligase (Iso-C16:0) (rxn10407_c0), EC 6.2.1.3
   ATP + CoA + fa6 -> AMP + PPi + Iso-C16:0 CoA  (cytosol)
   Genes: NZ_CP016211_1_3178765_3177107 or NZ_CP016211_1_8035428_8036978

79. fatty-acid--CoA ligase (Iso-C17:0) (rxn10409_c0), EC 6.2.1.3
   ATP + CoA + fa11 -> AMP + PPi + Iso-C17:0 CoA  (cytosol)
   Genes: NZ_CP016211_1_3178765_3177107 or NZ_CP016211_1_8035428_8036978

80. acyl coa transferase (c18:1(c9)) (rxn12282_c0), EC 6.2.1.3
   ATP + CoA + Oleate -> H+ + AMP + PPi + cis-octadec-9-enoyl-coa  (cytosol)
   Genes: NZ_CP016211_1_3178765_3177107 or NZ_CP016211_1_8035428_8036978

81. b-ketoacyl synthetase (Iso-C14:0) (rxn13667_c0), EC 2.3.1.179, 2.3.1.41
   12 H+ + 8 NADPH + 4 Malonyl-acyl-carrierprotein- + Iso-C6:0 ACP -> 4 CO2 + 4 H2O + 8 NADP + 4 ACP + Iso-C14:0 ACP  (cytosol)
   Genes: NZ_CP016211_1_5654920_5653655

82. b-ketoacyl synthetase (Iso-C15:0) (rxn13668_c0), EC 2.3.1.179, 2.3.1.41
   12 H+ + 8 NADPH + 4 Malonyl-acyl-carrierprotein- + Iso-C7:0 ACP -> 4 CO2 + 4 H2O + 8 NADP + 4 ACP + iso-C15:0 ACP  (cytosol)
   Genes: NZ_CP016211_1_5654920_5653655

83. b-ketoacyl synthetase (C15:0) (rxn13669_c0), EC 2.3.1.179, 2.3.1.41
   15 H+ + 10 NADPH + 5 Malonyl-acyl-carrierprotein- + Fatty Acid (n-C5:0 ACP) -> 5 CO2 + 5 H2O + 10 NADP + 5 ACP + pentadecanoyl-ACP (n-C15:0ACP)  (cytosol)
   Genes: NZ_CP016211_1_5654920_5653655

84. b-ketoacyl synthetase (Iso-C16:0) (rxn13671_c0), EC 2.3.1.179, 2.3.1.41
   15 H+ + 10 NADPH + 5 Malonyl-acyl-carrierprotein- + Iso-C6:0 ACP -> 5 CO2 + 5 H2O + 10 NADP + 5 ACP + Iso-C16:0 ACP  (cytosol)
   Genes: NZ_CP016211_1_5654920_5653655

85. b-ketoacyl synthetase (C17:0) (rxn13673_c0), EC 2.3.1.179, 2.3.1.41
   18 H+ + 12 NADPH + 6 Malonyl-acyl-carrierprotein- + Fatty Acid (n-C5:0 ACP) -> 6 CO2 + 6 H2O + 12 NADP + 6 ACP + heptadecanoyl-ACP (n-C17:0ACP)  (cytosol)
   Genes: NZ_CP016211_1_5654920_5653655

86. RXN-9548 (rxn34724_c0), EC 3.1.2.14
   H2O + Stearoyl-[acyl-carrier protein] -> H+ + ACP + ocdca  (cytosol)